Tetrahydrofolate biosynthesis in Fictibacillus aquaticus

Class: Cofactor biosynthesis. Proteins placed by automatic annotation (unreviewed entries).

Sub-pathway: 2-amino-4-hydroxy-6-hydroxymethyl-7,8-dihydropteridine diphosphate from 7,8-dihydroneopterin triphosphate
Step 3 of 4: dihydroneopterin aldolase (EC 4.1.2.25). Genes: folB (CGZ90_14395, A0A235F6Z1)
  7,8-dihydroneopterin = 6-hydroxymethyl-7,8-dihydropterin + glycolaldehyde [RHEA:10540]
Step 4 of 4: 2-amino-4-hydroxy-6-hydroxymethyldihydropteridine diphosphokinase (EC 2.7.6.3). Genes: folK (CGZ90_14390, A0A235F7M6)
  6-hydroxymethyl-7,8-dihydropterin + ATP = (7,8-dihydropterin-6-yl)methyl diphosphate + AMP + H(+) [RHEA:11412]

Sub-pathway: 7,8-dihydrofolate from 2-amino-4-hydroxy-6-hydroxymethyl-7,8-dihydropteridine diphosphate and 4-aminobenzoate
Step 1 of 2: dihydropteroate synthase (EC 2.5.1.15). Genes: folP (CGZ90_14400, A0A235F715)
  (7,8-dihydropterin-6-yl)methyl diphosphate + 4-aminobenzoate = 7,8-dihydropteroate + diphosphate [RHEA:19949]

Sub-pathway: 5,6,7,8-tetrahydrofolate from 7,8-dihydrofolate
Step 1 of 1: dihydrofolate reductase (EC 1.5.1.3). Genes: CGZ90_19665 (A0A235F479), CGZ90_05560 (A0A235FDC7)
  (6S)-5,6,7,8-tetrahydrofolate + NADP(+) = 7,8-dihydrofolate + NADPH + H(+) [RHEA:15009]
